EMBL GEMs Streptomyces purpureus KA281: Membrane Lipid Metabolism
Organism: Streptomyces purpureus KA281
51 reactions and 38 genes.
The model file names no subsystems; reactions are grouped by the subsystem or pathway that their identifiers have in BiGG, VMH, KEGG or MetaCyc, so a group may be only a fragment of its pathway.

1. Acyl-CoA dehydrogenase (butanoyl-CoA) (ACOAD1f), EC 1.3.99.3
   Butanoyl-CoA + FAD ⇌ Crotonoyl-CoA + FADH2  (cytosol)
   Genes: WP_019884042.1 or WP_019886871.1 or WP_019887191.1 or WP_019887963.1 or WP_019890140.1 or WP_019890461.1 or WP_028797354.1

2. 3-hydroxyacyl-CoA dehydratase (3-hydroxybutanoyl-CoA) (ECOAH1), EC 4.2.1.55
   (S)-3-Hydroxybutanoyl-CoA ⇌ Crotonoyl-CoA + H2O  (cytosol)
   Genes: WP_019884003.1 or WP_019888995.1 or WP_019889604.1 or WP_019890174.1 or WP_028797651.1

3. Acyl-CoA dehydrogenase (hexanoyl-CoA) (ACOAD2f), EC 1.3.99.3
   FAD + Hexanoyl-CoA (n-C6:0CoA) ⇌ FADH2 + Trans-Hex-2-enoyl-CoA  (cytosol)
   Genes: WP_019884042.1 or WP_019886871.1 or WP_019887191.1 or WP_019887963.1 or WP_019890140.1 or WP_019890461.1 or WP_028797354.1

4. 3-hydroxyacyl-CoA dehydratase (3-hydroxyhexanoyl-CoA) (ECOAH2), EC 4.2.1.74
   (S)-3-Hydroxyhexanoyl-CoA ⇌ H2O + Trans-Hex-2-enoyl-CoA  (cytosol)
   Genes: WP_019884003.1 or WP_019888995.1 or WP_019889604.1 or WP_019890174.1 or WP_028797651.1

5. Acyl-CoA dehydrogenase (octanoyl-CoA) (ACOAD3f), EC 1.3.99.3
   FAD + Octanoyl-CoA (n-C8:0CoA) ⇌ FADH2 + Trans-Oct-2-enoyl-CoA  (cytosol)
   Genes: WP_019884042.1 or WP_019886871.1 or WP_019887191.1 or WP_019887963.1 or WP_019890140.1 or WP_028797354.1

6. 3-hydroxyacyl-CoA dehydratase (3-hydroxyoctanoyl-CoA) (ECOAH3), EC 4.2.1.74
   (S)-3-Hydroxyoctanoyl-CoA ⇌ H2O + Trans-Oct-2-enoyl-CoA  (cytosol)
   Genes: WP_019884003.1 or WP_019888995.1 or WP_019889604.1 or WP_019890174.1 or WP_028797651.1

7. Acyl-CoA dehydrogenase (dodecanoyl-CoA) (ACOAD5f), EC 1.3.99.3
   Dodecanoyl-CoA (n-C12:0CoA) + FAD → Trans-Dodec-2-enoyl-CoA + FADH2  (cytosol)
   Genes: WP_019884042.1 or WP_019886871.1 or WP_019887191.1 or WP_019887963.1 or WP_019890140.1 or WP_028797354.1

8. 3-hydroxyacyl-CoA dehydratase (3-hydroxydodecanoyl-CoA) (ECOAH5), EC 4.2.1.74
   (S)-3-Hydroxydodecanoyl-CoA ⇌ Trans-Dodec-2-enoyl-CoA + H2O  (cytosol)
   Genes: WP_019884003.1 or WP_019889604.1 or WP_019890174.1 or WP_028797651.1

9. Acyl-CoA dehydrogenase (tetradecanoyl-CoA) (ACOAD6f), EC 1.3.99.3
   FAD + Tetradecanoyl-CoA (n-C14:0CoA) ⇌ FADH2 + Trans-Tetradec-2-enoyl-CoA  (cytosol)
   Genes: WP_019884042.1 or WP_019886871.1 or WP_019887191.1 or WP_019887963.1 or WP_019890140.1 or WP_028797354.1

10. 3-cis-2-trans-enoyl-CoA isomerase (CTECOAI6), EC 5.3.3.8
   Tetradecenoyl-CoA (n-C14:1CoA) ⇌ Trans-Tetradec-2-enoyl-CoA  (cytosol)
   Genes: WP_019884003.1 or WP_019889604.1 or WP_028797651.1

11. 3-hydroxyacyl-CoA dehydratase (3-hydroxytetradecanoyl-CoA) (ECOAH6), EC 4.2.1.74
   (S)-3-Hydroxytetradecanoyl-CoA ⇌ H2O + Trans-Tetradec-2-enoyl-CoA  (cytosol)
   Genes: WP_019884003.1 or WP_019888995.1 or WP_019889604.1 or WP_019890174.1 or WP_028797651.1

12. Acyl-CoA dehydrogenase (octadecanoyl-CoA) (ACOAD8f)
   FAD + Stearoyl-CoA (n-C18:0CoA) ⇌ FADH2 + Trans-Octadec-2-enoyl-CoA  (cytosol)
   Genes: WP_019884042.1 or WP_019886871.1 or WP_019887191.1 or WP_019887963.1 or WP_019890140.1 or WP_028797354.1

13. 3-cis-2-trans-enoyl-CoA isomerase (CTECOAI8), EC 5.3.3.8
   Octadecenoyl-CoA (n-C18:1CoA) ⇌ Trans-Octadec-2-enoyl-CoA  (cytosol)
   Genes: WP_019884003.1 or WP_019889604.1 or WP_028797651.1

14. 3-hydroxyacyl-CoA dehydratase (3-hydroxyoctadecanoyl-CoA) (ECOAH8), EC 4.2.1.134
   (S)-3-Hydroxyoctadecanoyl-CoA ⇌ H2O + Trans-Octadec-2-enoyl-CoA  (cytosol)
   Genes: WP_019884003.1 or WP_019889604.1 or WP_019890174.1 or WP_028797651.1

15. 3-cis-2-trans-enoyl-CoA isomerase (CTECOAI7), EC 5.3.3.8
   Hexadecenoyl-CoA (n-C16:1CoA) ⇌ Trans-Hexadec-2-enoyl-CoA  (cytosol)
   Genes: WP_019884003.1 or WP_019889604.1 or WP_028797651.1

16. Acyl-CoA dehydrogenase (hexadecanoyl-CoA) (ACOAD7f), EC 1.3.99.3
   FAD + Palmitoyl-CoA (n-C16:0CoA) ⇌ FADH2 + Trans-Hexadec-2-enoyl-CoA  (cytosol)
   Genes: WP_019884042.1 or WP_019886871.1 or WP_019887191.1 or WP_019887963.1 or WP_019890140.1 or WP_028797354.1

17. 3-hydroxyacyl-CoA dehydratase (3-hydroxyhexadecanoyl-CoA) (ECOAH7), EC 4.2.1.74
   (S)-3-Hydroxyhexadecanoyl-CoA ⇌ H2O + Trans-Hexadec-2-enoyl-CoA  (cytosol)
   Genes: WP_019884003.1 or WP_019888995.1 or WP_019889604.1 or WP_019890174.1 or WP_028797651.1

18. Acetyl-CoA C-acetyltransferase (ACACT1r), EC 2.3.1.9
   2 Acetyl-CoA ⇌ Acetoacetyl-CoA + CoA  (cytosol)
   Genes: WP_019884254.1 or WP_019885444.1 or WP_019885917.1 or WP_019885958.1 or WP_019886939.1 or WP_019890175.1 or WP_019890895.1 or WP_028797987.1

19. 3-hydroxyacyl-CoA dehydrogenase (acetoacetyl-CoA) (HACD1), EC 1.1.1.35
   Acetoacetyl-CoA + H+ + NADH ⇌ (S)-3-Hydroxybutanoyl-CoA + NAD+  (cytosol)
   Genes: WP_019889520.1 or WP_019890174.1 or WP_019890467.1

20. 3-hydroxyacyl-CoA dehydrogenase (acetoacetyl-CoA) (HACD1i), EC 1.1.1.35
   (S)-3-Hydroxybutanoyl-CoA + NAD+ → Acetoacetyl-CoA + H+ + NADH  (cytosol)
   Genes: WP_019890174.1

21. 3-ketoacyl-CoA thiolase (KAT1), EC 2.3.1.9
   Acetoacetyl-CoA + CoA → 2 Acetyl-CoA  (cytosol)
   Genes: WP_019885444.1 or WP_019886939.1 or WP_019890175.1

22. Acetyl-CoA C-acyltransferase (butanoyl-CoA) (r) (ACACT2r), EC 2.3.1.9
   Acetyl-CoA + Butanoyl-CoA ⇌ 3-Oxohexanoyl-CoA + CoA  (cytosol)
   Genes: WP_019885444.1 or WP_019885958.1 or WP_019886939.1 or WP_019890175.1

23. 3-hydroxyacyl-CoA dehydrogenase (3-oxohexanoyl-CoA) (HACD2), EC 1.1.1.35
   3-Oxohexanoyl-CoA + H+ + NADH ⇌ (S)-3-Hydroxyhexanoyl-CoA + NAD+  (cytosol)
   Genes: WP_019889520.1 or WP_019890174.1 or WP_019890467.1

24. 3-hydroxyacyl-CoA dehydrogenase (3-oxohexanoyl-CoA) (HACD2i), EC 1.1.1.35
   (S)-3-Hydroxyhexanoyl-CoA + NAD+ → 3-Oxohexanoyl-CoA + H+ + NADH  (cytosol)
   Genes: WP_019890174.1

25. Acetyl-CoA C-acyltransferase (hexanoyl-CoA) (r) (ACACT3r), EC 2.3.1.9
   Acetyl-CoA + Hexanoyl-CoA (n-C6:0CoA) ⇌ 3-Oxooctanoyl-CoA + CoA  (cytosol)
   Genes: WP_019885444.1 or WP_019885958.1 or WP_019886939.1 or WP_019890175.1

26. 3-hydroxyacyl-CoA dehydrogenase (3-oxooctanoyl-CoA) (HACD3), EC 1.1.1.35
   3-Oxooctanoyl-CoA + H+ + NADH ⇌ (S)-3-Hydroxyoctanoyl-CoA + NAD+  (cytosol)
   Genes: WP_019889520.1 or WP_019890174.1 or WP_019890467.1

27. 3-hydroxyacyl-CoA dehydrogenase (3-oxooctanoyl-CoA) (HACD3i), EC 1.1.1.35
   (S)-3-Hydroxyoctanoyl-CoA + NAD+ → 3-Oxooctanoyl-CoA + H+ + NADH  (cytosol)
   Genes: WP_019890174.1

28. Acetyl-CoA C-acyltransferase (octanoyl-CoA) (r) (ACACT4r), EC 2.3.1.9
   Acetyl-CoA + Octanoyl-CoA (n-C8:0CoA) ⇌ 3-Oxodecanoyl-CoA + CoA  (cytosol)
   Genes: WP_019885444.1 or WP_019885958.1 or WP_019886939.1 or WP_019890175.1

29. 3-hydroxyacyl-CoA dehydrogenase (3-oxodecanoyl-CoA) (HACD4), EC 1.1.1.35
   3-Oxodecanoyl-CoA + H+ + NADH ⇌ (S)-3-Hydroxydecanoyl-CoA + NAD+  (cytosol)
   Genes: WP_019889520.1 or WP_019890174.1 or WP_019890467.1

30. 3-hydroxyacyl-CoA dehydratase (3-hydroxydecanoyl-CoA) (ECOAH4), EC 4.2.1.74
   (S)-3-Hydroxydecanoyl-CoA ⇌ Trans-Dec-2-enoyl-CoA + H2O  (cytosol)
   Genes: WP_019884003.1 or WP_019888995.1 or WP_019889604.1 or WP_019890174.1 or WP_028797651.1

31. Acyl-CoA dehydrogenase (decanoyl-CoA) (ACOAD4f), EC 1.3.99.3
   Decanoyl-CoA (n-C10:0CoA) + FAD ⇌ Trans-Dec-2-enoyl-CoA + FADH2  (cytosol)
   Genes: WP_019884042.1 or WP_019886871.1 or WP_019887191.1 or WP_019887963.1 or WP_019890140.1 or WP_028797354.1

32. 3-hydroxyacyl-CoA dehydrogenase (3-oxodecanoyl-CoA) (HACD4i), EC 1.1.1.35
   (S)-3-Hydroxydecanoyl-CoA + NAD+ → 3-Oxodecanoyl-CoA + H+ + NADH  (cytosol)
   Genes: WP_019890174.1

33. Acetyl-CoA C-acyltransferase (dodecanoyl-CoA) (r) (ACACT6r), EC 2.3.1.9
   Acetyl-CoA + Dodecanoyl-CoA (n-C12:0CoA) ⇌ 3-Oxotetradecanoyl-CoA + CoA  (cytosol)
   Genes: WP_019885444.1 or WP_019885958.1 or WP_019890175.1

34. 3-hydroxyacyl-CoA dehydrogenase (3-oxotetradecanoyl-CoA) (HACD6), EC 1.1.1.35
   3-Oxotetradecanoyl-CoA + H+ + NADH ⇌ (S)-3-Hydroxytetradecanoyl-CoA + NAD+  (cytosol)
   Genes: WP_019889520.1 or WP_019890174.1 or WP_019890467.1

35. 3-hydroxyacyl-CoA dehydrogenase (3-oxotetradecanoyl-CoA) (HACD6i), EC 1.1.1.35
   (S)-3-Hydroxytetradecanoyl-CoA + NAD+ → 3-Oxotetradecanoyl-CoA + H+ + NADH  (cytosol)
   Genes: WP_019890174.1

36. Acetyl-CoA C-acyltransferase (tetradecanoyl-CoA) (r) (ACACT7r), EC 2.3.1.9
   Acetyl-CoA + Tetradecanoyl-CoA (n-C14:0CoA) ⇌ 3-Oxohexadecanoyl-CoA + CoA  (cytosol)
   Genes: WP_019885444.1 or WP_019885958.1 or WP_019886939.1 or WP_019890175.1

37. 3-hydroxyacyl-CoA dehydrogenase (3-oxohexadecanoyl-CoA) (HACD7), EC 1.1.1.35
   3-Oxohexadecanoyl-CoA + H+ + NADH ⇌ (S)-3-Hydroxyhexadecanoyl-CoA + NAD+  (cytosol)
   Genes: WP_019889520.1 or WP_019890174.1 or WP_019890467.1

38. 3-hydroxyacyl-CoA dehydrogenase (3-oxohexadecanoyl-CoA) (HACD7i), EC 1.1.1.35
   (S)-3-Hydroxyhexadecanoyl-CoA + NAD+ → 3-Oxohexadecanoyl-CoA + H+ + NADH  (cytosol)
   Genes: WP_019890174.1

39. Acetyl-CoA acyltransferase (hexadecanoyl-CoA), (r) (ACACT8r)
   3-Oxooctadecanoyl-CoA + CoA ⇌ Acetyl-CoA + Palmitoyl-CoA (n-C16:0CoA)  (cytosol)
   Genes: WP_019885444.1 or WP_019885958.1 or WP_019886939.1 or WP_019890175.1

40. Acetyl-CoA carboxylase (ACCOAC), EC 6.4.1.2
   Acetyl-CoA + ATP + Bicarbonate → ADP + H+ + Malonyl-CoA + Phosphate  (cytosol)
   Genes: WP_019886066.1 and WP_028797888.1

41. Malonyl-CoA-ACP transacylase (MCOATA), EC 2.3.1.86
   Acyl carrier protein + Malonyl-CoA ⇌ CoA + Malonyl-[acyl-carrier protein]  (cytosol)
   Genes: WP_019886039.1 or WP_019890101.1 or (WP_019886041.1 and WP_019890101.1)

42. Beta-ketoacyl-ACP synthase (KAS14), EC 2.3.1.86
   Acetyl-ACP + H+ + Malonyl-[acyl-carrier protein] → Acyl carrier protein + Acetoacetyl-ACP + CO2  (cytosol)
   Genes: WP_019886042.1 or WP_019891006.1 or WP_019891011.1 or WP_019891013.1 or WP_019891423.1 or (WP_019886042.1 and WP_019891525.1)

43. Acetyl-CoA ACP transacylase (ACOATA), EC 2.3.1.86
   Acyl carrier protein + Acetyl-CoA ⇌ Acetyl-ACP + CoA  (cytosol)
   Genes: WP_019886042.1 or WP_019890530.1 or WP_019891006.1 or WP_019891011.1 or WP_019891525.1 or (WP_019886041.1 and WP_019890530.1) or (WP_019886041.1 and WP_019891423.1)

44. Beta-ketoacyl-ACP synthase (2) (KAS15), EC 2.3.1.180
   Acetyl-CoA + H+ + Malonyl-[acyl-carrier protein] → Acetoacetyl-ACP + CO2 + CoA  (cytosol)
   Genes: WP_019886042.1 or WP_019890530.1 or WP_019891006.1 or WP_019891423.1 or (WP_019886042.1 and WP_019891525.1)

45. 3-hydroxy-myristoyl-ACP synthesis (KAS16)
   Dodecanoyl-ACP (n-C12:0ACP) + 2 H+ + Malonyl-[acyl-carrier protein] + NADPH → (R)-3-Hydroxytetradecanoyl-[acyl-carrier protein] + Acyl carrier protein + CO2 + NADP+  (cytosol)
   Genes: (WP_019884566.1 and WP_019886042.1) or (WP_019884952.1 and WP_019886042.1 and WP_019891525.1) or (WP_019886042.1 and WP_019891016.1 and WP_019891525.1) or (WP_019886042.1 and WP_019891525.1 and WP_078513268.1)

46. Malonyl-ACP decarboxylase (MACPD), EC 4.1.1.87
   H+ + Malonyl-[acyl-carrier protein] → Acetyl-ACP + CO2  (cytosol)
   Genes: WP_019886042.1 or WP_019891006.1

47. Acetyl-CoA C-acyltransferase (decanoyl-CoA) (r) (ACACT5r), EC 2.3.1.9
   3-Oxododecanoyl-CoA + CoA → Acetyl-CoA + Decanoyl-CoA (n-C10:0CoA)  (cytosol)
   Genes: WP_019885444.1 or WP_019885958.1 or WP_019890175.1

48. 3-hydroxyacyl-CoA dehydrogenase (3-oxododecanoyl-CoA) (HACD5), EC 1.1.1.35
   3-Oxododecanoyl-CoA + H+ + NADH ⇌ (S)-3-Hydroxydodecanoyl-CoA + NAD+  (cytosol)
   Genes: WP_019889520.1 or WP_019890174.1 or WP_019890467.1

49. 3-hydroxyacyl-CoA dehydrogenase (3-oxododecanoyl-CoA) (HACD5i), EC 1.1.1.35
   (S)-3-Hydroxydodecanoyl-CoA + NAD+ → 3-Oxododecanoyl-CoA + H+ + NADH  (cytosol)
   Genes: WP_019890174.1

50. 3-hydroxyacyl-CoA dehydrogenase (3-oxooctadecanoyl-CoA), peroxisomal (HACD8), EC 1.1.1.35
   3-Oxooctadecanoyl-CoA + H+ + NADH ⇌ (S)-3-Hydroxyoctadecanoyl-CoA + NAD+  (cytosol)
   Genes: WP_019889520.1 or WP_019890174.1 or WP_019890467.1

51. 3-hydroxyacyl-CoA dehydrogenase (3-oxooctadecanoyl-CoA) (HACD8i), EC 1.1.1.35
   (S)-3-Hydroxyoctadecanoyl-CoA + NAD+ → 3-Oxooctadecanoyl-CoA + H+ + NADH  (cytosol)
   Genes: WP_019890174.1

Genes: WP_019884254.1, WP_019885444.1, WP_019885917.1, WP_019885958.1, WP_019886939.1, WP_019890175.1, WP_019890895.1, WP_028797987.1, WP_019886066.1, WP_028797888.1, WP_019884042.1, WP_019886871.1, WP_019887191.1, WP_019887963.1, WP_019890140.1, WP_019890461.1, WP_028797354.1, WP_019886042.1, WP_019890530.1, WP_019891006.1, WP_019891011.1, WP_019891525.1, WP_019886041.1, WP_019891423.1, WP_019884003.1, WP_019889604.1, WP_028797651.1, WP_019888995.1, WP_019890174.1, WP_019889520.1, WP_019890467.1, WP_019891013.1, WP_019884566.1, WP_019884952.1, WP_019891016.1, WP_078513268.1, WP_019886039.1, WP_019890101.1